Organism: Bathymodiolus thermophilus thioautotrophic gill symbiont. Proteins placed by automatic annotation (unreviewed entries).

Sub-pathway: FMN from riboflavin (ATP route)
Step 1 of 1: riboflavin kinase (EC 2.7.1.26); FAD synthase (EC 2.7.7.2). Genes: THERMOS_218 (A0A8H8XAV6)
  riboflavin + ATP = FMN + ADP + H(+) [RHEA:14357]
  FMN + ATP + H(+) = FAD + diphosphate [RHEA:17237]

Pathway: FMN biosynthesis (cofactor biosynthesis) in Bathymodiolus thermophilus thioautotrophic gill symbiont.
